One subsystem of EMBL GEMs Actinokineospora enzanensis DSM 44649, a genome-scale metabolic model of Actinokineospora enzanensis DSM 44649: 7 reactions and 1 gene.
The model file names no subsystems; reactions are grouped by the subsystem or pathway that their identifiers have in BiGG, VMH, KEGG or MetaCyc, so a group may be only a fragment of its pathway.

1. FMN dependent monooxygenase  ethanesulfonate
   O2 + Ethanesulfonate + Flavin mononucleotide reduced → Acetaldehyde + FMN + H+ + H2O + Sulfite  (cytosol)
   Genes: WP_018686658.1

2. FmnRD dependent monooxygenase  methanesulfonate
   Methanesulfonate + O2 + Flavin mononucleotide reduced → Formaldehyde + FMN + H+ + H2O + Sulfite  (cytosol)
   Genes: WP_018686658.1

3. FMN dependent monooxygenase  butanesulfonate
   O2 + Butanesulfonate + Flavin mononucleotide reduced → Butanal + FMN + H+ + H2O + Sulfite  (cytosol)
   Genes: WP_018686658.1

4. FMN dependent monooxygenase  hexanesulfonate
   O2 + Flavin mononucleotide reduced + Hexanesulfonate → FMN + H+ + H2O + Sulfite + Hexanal  (cytosol)
   Genes: WP_018686658.1

5. FMN dependent monooxygenase  taurine
   O2 + Taurine + Flavin mononucleotide reduced → FMN + H+ + H2O + Sulfite + Aminoacetaldehyde  (cytosol)
   Genes: WP_018686658.1

6. FMN dependent monooxygenase  sulfoacetate
   O2 + Flavin mononucleotide reduced + Sulfoacetate → FMN + Glyoxylate + H+ + H2O + Sulfite  (cytosol)
   Genes: WP_018686658.1

7. FMN dependent monooxygenase  isethionate
   O2 + Flavin mononucleotide reduced + Isethionate → FMN + Glycolaldehyde + H+ + H2O + Sulfite  (cytosol)
   Genes: WP_018686658.1

Subsystem: Phosphate and sulfur